Amino acid metabolism > biosynthesis > pyruvate family > pyruvate-derived amino acids > valine/leucine/isoleucine aminotransferase
Glycine max, MapMan bin assignment (PLAZA 5.0)

Identifier: 4.1.3.2.4
Parent bin: Amino acid metabolism > biosynthesis > pyruvate family > pyruvate-derived amino acids

Genes assigned to this bin (9):
- Glyma.08G063000
- LOC100775369 (putative branched-chain-amino-acid aminotransferase 7)
- LOC100778177 (putative branched-chain-amino-acid aminotransferase 7)
- LOC100778723 (putative branched-chain-amino-acid aminotransferase 7)
- LOC100782644 (branched-chain-amino-acid aminotransferase 2, chloroplastic-like)
- LOC100783594 (branched-chain amino acid aminotransferase 2, chloroplastic)
- LOC100798328 (branched-chain-amino-acid aminotransferase 5, chloroplastic-like)
- LOC100818776 (branched-chain-amino-acid aminotransferase 2, chloroplastic)
- LOC100820279 (branched-chain-amino-acid aminotransferase 2, chloroplastic)
